One subsystem of EMBL GEMs Hyphomonas polymorpha PS728, a genome-scale metabolic model of Hyphomonas polymorpha PS728: 17 reactions and 18 genes.
The model file names no subsystems; reactions are grouped by the subsystem or pathway that their identifiers have in BiGG, VMH, KEGG or MetaCyc, so a group may be only a fragment of its pathway.

1. Cytochrome oxidase bd (ubiquinol-8: 2 protons)
   2 H+ [cytosol] + 0.5 O2 [cytosol] + Ubiquinol-8 [cytosol] -> H2O [cytosol] + Ubiquinone-8 [cytosol] + 2 H+ [extracellular space]
   Genes: WP_035595571.1 and WP_035595574.1

2. Cytochrome oxidase bd (ubiquinol-8: 2 protons) (periplasm)
   2 H+ [cytosol] + 0.5 O2 [cytosol] + Ubiquinol-8 [cytosol] -> H2O [cytosol] + Ubiquinone-8 [cytosol] + 2 H+ [periplasm]
   Genes: WP_035595571.1 and WP_035595574.1

3. Dimethyl sulfoxide reductase (Demethylmenaquinol 8)
   2-Demethylmenaquinol 8 [cytosol] + Dimethyl sulfoxide [extracellular space] -> 2-Demethylmenaquinone 8 [cytosol] + Dimethyl sulfide [extracellular space] + H2O [extracellular space]

4. Glucose dehydrogenase (ubiquinone-8 as acceptor)
   Ubiquinone-8 [cytosol] + D-Glucose [extracellular space] + H2O [extracellular space] -> Ubiquinol-8 [cytosol] + D-Gluconate [extracellular space] + H+ [extracellular space]
   Genes: WP_035596492.1

5. Glucose dehydrogenase (ubiquinone-8 as acceptor) (periplasm)
   Ubiquinone-8 [cytosol] + D-Glucose [periplasm] + H2O [periplasm] -> Ubiquinol-8 [cytosol] + D-Gluconate [periplasm] + H+ [periplasm]
   Genes: WP_035593970.1 or WP_035596492.1

6. D-lactate dehydrogenase
   D-Lactate + Ubiquinone-8 -> Pyruvate + Ubiquinol-8  (cytosol)
   Genes: WP_035595580.1

7. L-Lactate dehydrogenase (ubiquinone), EC 1.1.2.3
   L-Lactate + Ubiquinone-8 -> Pyruvate + Ubiquinol-8  (cytosol)
   Genes: WP_035600926.1

8. NADPH Quinone Reductase (Ubiquinone-8)
   H+ + Nicotinamide adenine dinucleotide phosphate - reduced + Ubiquinone-8 -> Nicotinamide adenine dinucleotide phosphate + Ubiquinol-8  (cytosol)
   Genes: WP_035598174.1

9. NAD transhydrogenase, EC 1.6.1.3
   Nicotinamide adenine dinucleotide + Nicotinamide adenine dinucleotide phosphate - reduced -> Nicotinamide adenine dinucleotide - reduced + Nicotinamide adenine dinucleotide phosphate  (cytosol)
   Genes: WP_035594394.1 and WP_035594396.1

10. QRr
   H+ + Nicotinamide adenine dinucleotide phosphate - reduced + Ubiquinone -> Nicotinamide adenine dinucleotide phosphate + Ubiquinol  (cytosol)
   Genes: WP_035597317.1

11. NAD(P) transhydrogenase, EC 1.6.1.1
   Nicotinamide adenine dinucleotide - reduced [cytosol] + Nicotinamide adenine dinucleotide phosphate [cytosol] + 2 H+ [extracellular space] -> 2 H+ [cytosol] + Nicotinamide adenine dinucleotide [cytosol] + Nicotinamide adenine dinucleotide phosphate - reduced [cytosol]
   Genes: WP_035594394.1 and WP_035594396.1

12. NAD(P) transhydrogenase (periplasm), EC 1.6.1.1
   Nicotinamide adenine dinucleotide - reduced [cytosol] + Nicotinamide adenine dinucleotide phosphate [cytosol] + 2 H+ [periplasm] -> 2 H+ [cytosol] + Nicotinamide adenine dinucleotide [cytosol] + Nicotinamide adenine dinucleotide phosphate - reduced [cytosol]
   Genes: WP_035594394.1 and WP_035594396.1

13. Thioredoxin reductase (NADPH), EC 1.8.1.9
   H+ + Nicotinamide adenine dinucleotide phosphate - reduced + Oxidized thioredoxin -> Nicotinamide adenine dinucleotide phosphate + Reduced thioredoxin  (cytosol)
   Genes: WP_035594002.1 or WP_035594713.1 or WP_035598147.1 or (WP_035594002.1 and WP_035594713.1) or (WP_035594002.1 and WP_035596276.1)

14. CYO1a
   2 H+ [cytosol] + 2 Ferricytochrome c [cytosol] + Ubiquinol [cytosol] -> 2 H+ [extracellular space] + 2 Ferrocytochrome c C42H53FeN8O6S2 [cytosol] + Ubiquinone [cytosol]

15. CYO1b
   0.5 O2 + 2 Ferrocytochrome c C42H53FeN8O6S2 -> H2O + 2 Ferricytochrome c  (cytosol)
   Genes: WP_035598780.1 and WP_035598782.1 and WP_035598791.1 and WP_035598794.1

16. Cytochrome oxidase bd (menaquinol-8: 2 protons) (periplasm)
   2 H+ [cytosol] + Menaquinol 8 [cytosol] + 0.5 O2 [cytosol] -> H2O [cytosol] + Menaquinone 8 [cytosol] + 2 H+ [periplasm]
   Genes: WP_035595571.1 and WP_035595574.1

17. L-Lactate dehydrogenase (menaquinone), EC 1.1.2.3
   L-Lactate + Menaquinone 8 -> Menaquinol 8 + Pyruvate  (cytosol)
   Genes: WP_035600926.1

Genes: WP_035598780.1, WP_035598782.1, WP_035598791.1, WP_035598794.1, WP_035595571.1, WP_035595574.1, WP_035596492.1, WP_035593970.1, WP_035595580.1, WP_035600926.1, WP_035598174.1, WP_035594394.1, WP_035594396.1, WP_035597317.1, WP_035594002.1, WP_035594713.1, WP_035598147.1, WP_035596276.1

Subsystem: Oxidative Phosphorylation